Ethanolamine degradation in Mycolicibacterium hippocampi

Class: Amine and polyamine degradation. Proteins placed by automatic annotation (unreviewed entries).

Member: ethanolamine ammonia-lyase (EC 4.3.1.7). Genes: eutB (MHIP_37830, A0A7I9ZQI1), eutC (MHIP_37820, A0A7I9ZR12), eutB (HLY00_312, A0A850PEK0), eutC (HLY00_313, A0A850PL62)
  ethanolamine = acetaldehyde + NH4(+) [RHEA:15313]
